EMBL GEMs Borrelia anserina Es: genome-scale metabolic model of Borrelia anserina Es
Built automatically with CarveMe from the RefSeq genome (Machado et al. 2018, PMID 30192979).

The model has 753 reactions, 633 metabolites and 164 genes. Metabolites by compartment: cytosol 400, periplasm 121, extracellular space 112.
The model file names no subsystems; reactions are grouped by the subsystem or pathway that their identifiers have in BiGG, VMH, KEGG or MetaCyc, so a group may be only a fragment of its pathway.

Subsystems (reactions, genes):
- Exchange and demand reactions: 109, 0
- Transport, Inner Membrane: 70, 8
- Transport, Outer Membrane Porin: 59, 1
- Glycerophospholipid metabolism: 55, 5
- Nucleotide Salvage Pathway: 47, 20
- Transport: 45, 17
- Cofactor and Prosthetic Group Biosynthesis: 43, 19
- Alternate Carbon Metabolism: 30, 18
- Transport, extracellular: 29, 6
- Cell Envelope Biosynthesis: 28, 14
- Murein Recycling: 28, 14
- Membrane Lipid Metabolism: 27, 2
- Glycolysis / Gluconeogenesis: 16, 11
- Inorganic Ion Transport and Metabolism: 14, 3
- Purine and Pyrimidine Biosynthesis: 11, 5
- Pentose phosphate pathway: 11, 6
- Murein Biosynthesis: 11, 4
- Methionine Metabolism: 8, 4
- Aromatic Compound degradation: 8, 0
- Reactions with no subsystem: 8, 4
- Transport, Outer Membrane: 6, 1
- Cysteine Metabolism: 6, 4
- Folate Metabolism: 6, 1
- Sterol Biosynthesis: 6, 2
- Pyruvate metabolism: 4, 2
- Pyrimidine metabolism: 4, 3
- Nucleotides: 3, 2
- Butanoate metabolism: 3, 1
- Threonine and Lysine Metabolism: 3, 1
- Nucleotide Metabolism: 2, 2
- Arginine and proline metabolism: 2, 2
- Starch and sucrose metabolism: 2, 2
- Glycine, serine and threonine metabolism: 2, 0
- Nitrogen metabolism: 2, 1
- Purine metabolism: 2, 2
- Polyprenyl Metabolism: 2, 1
- Fatty Acid Metabolism: 2, 0
- Glycine and Serine Metabolism: 2, 2
- Glyoxylate and dicarboxylate metabolism: 2, 2
- Tyrosine, Tryptophan, and Phenylalanine Metabolism: 2, 0
- Sugar Metabolism: 2, 0
- Histidine metabolism: 2, 1
- Biomass and maintenance functions: 2, 3
- Sulfur metabolism: 2, 0
- Oxidative Phosphorylation: 2, 2
- Benzoate degradation: 1, 1
- Pyruvate Met: 1, 1
- Nucleotides and nucleic acids: 1, 1
- IMP Biosynthesis: 1, 0
- Alanine and Aspartate Metabolism: 1, 1
- ATP-driven transport: 1, 0
- Cellulose Metabolism: 1, 0
- Secondary transporters: 1, 0
- Other Amino Acid Metabolism: 1, 1
- Phenylacetyl-CoA pathway: 1, 0
- Fatty acid activation: 1, 2
- Respiratory chain: 1, 0
- Central Metabolism: 1, 0
- TCA cycle: 1, 0
- Galactose metabolism: 1, 0
- Hydrogen production: 1, 0
- NAD Metabolism: 1, 1
- Nicotinate and nicotinamide metabolism: 1, 1
- Phenylalanine metabolism: 1, 0
- Anaplerotic Reactions: 1, 0
- Pentose and glucuronate interconversions: 1, 0
- Glycine, serine, alanine, and threonine metabolism: 1, 1
- Thiamine metabolism: 1, 0

Biomass reaction Biomass reaction: 0.000215957 10-Formyltetrahydrofolate + 0.497466 L-Alanine + 0.000215957 S-Adenosyl-L-methionine + 0.286451 L-Arginine + 0.233442 L-Asparagine + 0.233442 L-Aspartate + 52.4155 ATP + 0.00504062 Calcium + 0.00504062 Chloride + 0.000557809 Coenzyme A + 9.68419e-05 Co2+ + 0.129292 CTP + 0.000686609 Cu2+ + 0.0886878 L-Cysteine + 0.0253397 DATP + 0.0261638 DCTP + 0.0261638 DGTP + 0.0253397 DTTP + 0.000215957 Flavin adenine dinucleotide oxidized + 0.00650293 Fe2+ + 0.00756142 Fe3+ + 0.254849 L-Glutamine + 0.254849 L-Glutamate + 0.59329 Glycine + 0.208303 GTP + 47.0666 H2O + 0.0917461 L-Histidine + 0.281354 L-Isoleucine + 0.189029 Potassium + 0.436303 L-Leucine + 0.332324 L-Lysine + 0.148832 L-Methionine + 0.00840103 Magnesium + 0.000215957 5,10-Methylenetetrahydrofolate + 0.000669178 Mn2+ + 9.68419e-05 Menaquinol 8 + 0.00177318 Nicotinamide adenine dinucleotide + 0.000432883 Nicotinamide adenine dinucleotide phosphate + 0.179414 L-Phenylalanine + 0.214074 L-Proline + 0.000215957 Pyridoxal 5'-phosphate + 0.000215957 Riboflavin + 0.208977 L-Serine + 0.004201 Sulfate + 0.000215957 5,6,7,8-Tetrahydrofolate + 0.000215957 Thiamine diphosphate + 0.245675 L-Threonine + 0.0550478 L-Tryptophan + 0.133541 L-Tyrosine + 0.0968419 Undecaprenyl-diphospho-N-acetylmuramoyl-(N-acetylglucosamine)-L-ala-D-glu-meso-2,6-diaminopimeloyl-D-ala-D-ala + 0.139553 UTP + 0.409798 L-Valine + 0.000330231 Zinc => 52.2462 ADP + 52.2462 H+ + 52.242 Phosphate + 0.749462 Diphosphate